Escherichia coli YPE10
======================

Carbohydrate-active enzymes of this genome, by CAZy family (locus or protein name [GenBank protein]).
Taxonomy ID: 562
Lineage: cellular organisms; Bacteria; Pseudomonadati; Pseudomonadota; Gammaproteobacteria; Enterobacterales; Enterobacteriaceae; Escherichia
Glycoside Hydrolases (GH) in 51 proteins; GlycosylTransferases (GT) in 43 proteins; Carbohydrate Esterases (CE) in 8 proteins; Carbohydrate-Binding Modules (CBM) in 9 proteins

GH1
  FNP79_04830 [QEY41507.1]
  FNP79_19030 [QEY43999.1]
  FNP79_24290 [QEY44925.1]
GH2
  FNP79_12665 (UidA) [QEY42878.1]
  FNP79_05760 [QEY41670.1]
  FNP79_03870 (EbgA) [QEY41339.1]
GH3
  FNP79_15930 (BglX) [QEY43443.1]
  FNP79_09830 (NagZ) [QEY42390.1]
GH4
  FNP79_22270 (MelA) [QEY44573.1]
  FNP79_13265 [QEY42988.1]
GH8
  FNP79_01480 (BcsZ) [QEY40897.1]
GH13
  FNP79_01275 (MalS) [QEY40859.1]
  FNP79_11135 [QEY42619.1]
  FNP79_21600 (TreC) [QEY44452.1]
  FNP79_14430 (AmyA) [QEY43192.1]
GH23
  FNP79_18270 (MltF) [QEY43873.1]
  FNP79_04520 (MltC) [QEY44967.1]
  FNP79_20635 (SltY) [QEY44287.1]
  FNP79_10170 (EmtA) [QEY42454.1]
GH23+CBM50+CBM50
  FNP79_19515 (MltD) [QEY44088.1]
GH24
  FNP79_12350 [QEY42820.1]
  FNP79_10645 [QEY45004.1]
  FNP79_20870 [QEY44332.1]
GH25
  FNP79_15775 [QEY43416.1]
GH31
  FNP79_23490 (YihQ) [QEY44791.1]
  FNP79_00785 (YicI) [QEY40770.1]
GH32
  FNP79_09260 [QEY42290.1]
GH36
  FNP79_09250 [QEY42288.1]
GH37
  FNP79_01545 (TreF) [QEY40909.1]
  FNP79_10190 [QEY42458.1]
GH38
  FNP79_07620 (MngB) [QEY41987.1]
GH63
  FNP79_03850 [QEY41335.1]
GH65
  FNP79_11195 (YcjT) [QEY42628.1]
GH73
  FNP79_09705 (FlgJ) [QEY42365.1]
GH77
  FNP79_02175 (MalQ) [QEY41030.1]
GH102
  FNP79_05240 (MltA) [QEY41580.1]
GH103
  FNP79_18955 (MltB) [QEY43984.1]
GH104
  FNP79_15125 [QEY43302.1]
  FNP79_17195 [QEY43674.1]
GH127
  FNP79_01200 [QEY40844.1]
GH186
  FNP79_09545 (MdoG) [QEY44997.1]
  FNP79_11595 [QEY42697.1]
GHnc
  FNP79_24990 [QEY45321.1]
  FNP79_01280 [QEY40860.1]
  FNP79_09780 (YceG) [QEY42380.1]
GT2
  FNP79_15565 (WcaA) [QEY43379.1]
  FNP79_05840 [QEY41684.1]
  FNP79_17035 [QEY43646.1]
  FNP79_15545 (WcaE) [QEY43375.1]
  FNP79_16565 (ArnC) [QEY43558.1]
  FNP79_15435 [QEY43354.1]
  FNP79_09115 (PgaC) [QEY42268.1]
  FNP79_15420 [QEY43351.1]
  FNP79_09550 (MdoH) [QEY42334.1]
  FNP79_09225 (PgaC) [QEY42283.1]
  FNP79_01470 (BcsA) [QEY40895.1]
  FNP79_00990 (WaaH) [QEY40808.1]
GT4
  FNP79_00925 (WaaB) [QEY40795.1]
  FNP79_00910 (RfaG) [QEY40792.1]
  FNP79_15490 (WcaL) [QEY43365.1]
  FNP79_15520 (WcaI) [QEY43371.1]
GT5
  FNP79_02115 (GlgA) [QEY41019.1]
GT8
  FNP79_00935 (RfaJ) [QEY40797.1]
  FNP79_00930 (WaaO) [QEY40796.1]
GT9
  FNP79_00950 [QEY40800.1]
  FNP79_00905 (RfaQ) [QEY40791.1]
  FNP79_00960 (RfaC) [QEY40802.1]
  FNP79_00965 (RfaF) [QEY40803.1]
GT19
  FNP79_19665 (LpxB) [QEY44112.1]
GT20
  FNP79_14100 (OtsA) [QEY43142.1]
GT26
  FNP79_23930 (RffM) [QEY44862.1]
GT28
  FNP79_20120 (MurG) [QEY44197.1]
GT30
  FNP79_00900 [QEY40790.1]
GT35
  FNP79_02120 [QEY41020.1]
  FNP79_02170 (MalP) [QEY41029.1]
GT51
  FNP79_18075 (PbpC) [QEY43835.1]
  FNP79_19835 (MrcB) [QEY44145.1]
  FNP79_02275 (MrcA) [QEY41049.1]
  FNP79_03215 (MtgA) [QEY41217.1]
GT56
  FNP79_23940 (RffT) [QEY44864.1]
GT73
  FNP79_00945 (WaaZ) [QEY40799.1]
GT83
  FNP79_16580 (ArnT) [QEY43561.1]
GT119
  FNP79_07125 (MrdB) [QEY41909.1]
  FNP79_20125 (FtsW) [QEY44198.1]
GT120
  FNP79_23935 (WzyE) [QEY44863.1]
GT121
  FNP79_00955 [QEY40801.1]
GT132
  FNP79_15440 (WzY) [QEY43355.1]
GTnc
  FNP79_15555 (WcaC) [QEY43377.1]
CE4+GH153
  FNP79_09220 (PgaB) [QEY42282.1]
  FNP79_09120 (PgaB) [QEY42269.1]
CE8
  FNP79_07830 [QEY42021.1]
CE9
  FNP79_07315 (NagA) [QEY41938.1]
  FNP79_03585 (NagA) [QEY41287.1]
CE11
  FNP79_20090 (LpxC) [QEY44191.1]
CEnc
  FNP79_21440 [QEY44427.1]
  FNP79_13260 (ChbG) [QEY42987.1]
CBM5+CBM5+CBM5+CBM5+CBM5+GH18
  FNP79_02570 (ChiA) [QEY41105.1]
CBM34+GH13
  FNP79_06040 (MalZ) [QEY41715.1]
CBM48+GH13
  FNP79_02105 (GlgX) [QEY41017.1]
  FNP79_02100 (GlgB) [QEY41016.1]
CBM50
  FNP79_13890 (MepM) [QEY43106.1]
  FNP79_19170 (NlpD) [QEY44027.1]
  FNP79_18780 (KbP) [QEY43954.1]
  FNP79_05015 [QEY41543.1]